Gluconeogenesis in Marilutibacter alkalisoli

Class: Carbohydrate biosynthesis. Proteins placed by automatic annotation (unreviewed entries).

Member: phosphoenolpyruvate carboxykinase (GTP) (EC 4.1.1.32). Genes: pckG (FKV23_03625, A0A514BXF9)
  oxaloacetate + GTP = phosphoenolpyruvate + GDP + CO2 [RHEA:10388]
Member: pyruvate, water dikinase (EC 2.7.9.2). Genes: ppsA (FKV23_08115, A0A514BRN7)
  pyruvate + ATP + H2O = phosphoenolpyruvate + AMP + phosphate + 2 H(+) [RHEA:11364]
Member: glucose-6-phosphate isomerase (EC 5.3.1.9). Genes: pgi (FKV23_06465, A0A514BQV1)
  alpha-D-glucose 6-phosphate = beta-D-fructose 6-phosphate [RHEA:11816]
Member: triose-phosphate isomerase (EC 5.3.1.1). Genes: tpiA (FKV23_06690, A0A514BR32)
  D-glyceraldehyde 3-phosphate = dihydroxyacetone phosphate [RHEA:18585]
